EMBL GEMs Acinetobacter kookii ANC 4667: Membrane Lipid Metabolism
Organism: Acinetobacter kookii ANC 4667
45 reactions and 29 genes.
The model file names no subsystems; reactions are grouped by the subsystem or pathway that their identifiers have in BiGG, VMH, KEGG or MetaCyc, so a group may be only a fragment of its pathway.

1. Acyl-CoA dehydrogenase (butanoyl-CoA), EC 1.3.99.3
   Butanoyl-CoA + FAD <-> Crotonoyl-CoA + FADH2  (cytosol)
   Genes: WP_092818624.1 or WP_092819556.1 or WP_092819701.1 or WP_092820341.1 or WP_092820786.1

2. 3-hydroxyacyl-CoA dehydratase (3-hydroxybutanoyl-CoA), EC 4.2.1.55
   (S)-3-Hydroxybutanoyl-CoA <-> Crotonoyl-CoA + H2O  (cytosol)
   Genes: WP_092818621.1 or WP_092819555.1 or WP_092820289.1 or WP_092821016.1

3. Acyl-CoA dehydrogenase (hexanoyl-CoA), EC 1.3.99.3
   FAD + Hexanoyl-CoA (n-C6:0CoA) <-> FADH2 + Trans-Hex-2-enoyl-CoA  (cytosol)
   Genes: WP_092818624.1 or WP_092819556.1 or WP_092819701.1 or WP_092820341.1 or WP_092820786.1

4. 3-hydroxyacyl-CoA dehydratase (3-hydroxyhexanoyl-CoA), EC 4.2.1.74
   (S)-3-Hydroxyhexanoyl-CoA <-> H2O + Trans-Hex-2-enoyl-CoA  (cytosol)
   Genes: WP_092818621.1 or WP_092819555.1 or WP_092820289.1 or WP_092821016.1

5. Acyl-CoA dehydrogenase (octanoyl-CoA), EC 1.3.99.3
   FAD + Octanoyl-CoA (n-C8:0CoA) <-> FADH2 + Trans-Oct-2-enoyl-CoA  (cytosol)
   Genes: WP_092818624.1 or WP_092819701.1 or WP_092820341.1 or WP_092820786.1

6. 3-hydroxyacyl-CoA dehydratase (3-hydroxyoctanoyl-CoA), EC 4.2.1.74
   (S)-3-Hydroxyoctanoyl-CoA <-> H2O + Trans-Oct-2-enoyl-CoA  (cytosol)
   Genes: WP_092818621.1 or WP_092819555.1 or WP_092820289.1 or WP_092821016.1

7. Acyl-CoA dehydrogenase (dodecanoyl-CoA), EC 1.3.99.3
   Dodecanoyl-CoA (n-C12:0CoA) + FAD -> Trans-Dodec-2-enoyl-CoA + FADH2  (cytosol)
   Genes: WP_092818624.1 or WP_092819701.1 or WP_092820341.1 or WP_092820786.1

8. 3-hydroxyacyl-CoA dehydratase (3-hydroxydodecanoyl-CoA), EC 4.2.1.74
   (S)-3-Hydroxydodecanoyl-CoA <-> Trans-Dodec-2-enoyl-CoA + H2O  (cytosol)
   Genes: WP_092818621.1 or WP_092819555.1 or WP_092821016.1

9. Acyl-CoA dehydrogenase (tetradecanoyl-CoA), EC 1.3.99.3
   FAD + Tetradecanoyl-CoA (n-C14:0CoA) <-> FADH2 + Trans-Tetradec-2-enoyl-CoA  (cytosol)
   Genes: WP_092818624.1 or WP_092819701.1 or WP_092820341.1 or WP_092820786.1

10. 3-cis-2-trans-enoyl-CoA isomerase, EC 5.3.3.8
   Tetradecenoyl-CoA (n-C14:1CoA) <-> Trans-Tetradec-2-enoyl-CoA  (cytosol)
   Genes: WP_092818621.1 or WP_092818786.1

11. 3-hydroxyacyl-CoA dehydratase (3-hydroxytetradecanoyl-CoA), EC 4.2.1.74
   (S)-3-Hydroxytetradecanoyl-CoA <-> H2O + Trans-Tetradec-2-enoyl-CoA  (cytosol)
   Genes: WP_092818621.1 or WP_092819555.1 or WP_092820289.1 or WP_092821016.1

12. Acyl-CoA dehydrogenase (octadecanoyl-CoA)
   FAD + Stearoyl-CoA (n-C18:0CoA) <-> FADH2 + Trans-Octadec-2-enoyl-CoA  (cytosol)
   Genes: WP_092818624.1 or WP_092819701.1 or WP_092820341.1 or WP_092820786.1

13. 3-cis-2-trans-enoyl-CoA isomerase, EC 5.3.3.8
   Octadecenoyl-CoA (n-C18:1CoA) <-> Trans-Octadec-2-enoyl-CoA  (cytosol)
   Genes: WP_092818621.1 or WP_092818786.1

14. 3-hydroxyacyl-CoA dehydratase (3-hydroxyoctadecanoyl-CoA), EC 4.2.1.134
   (S)-3-Hydroxyoctadecanoyl-CoA <-> H2O + Trans-Octadec-2-enoyl-CoA  (cytosol)
   Genes: WP_092818621.1

15. 3-cis-2-trans-enoyl-CoA isomerase, EC 5.3.3.8
   Hexadecenoyl-CoA (n-C16:1CoA) <-> Trans-Hexadec-2-enoyl-CoA  (cytosol)
   Genes: WP_092818621.1 or WP_092818786.1

16. Acyl-CoA dehydrogenase (hexadecanoyl-CoA), EC 1.3.99.3
   FAD + Palmitoyl-CoA (n-C16:0CoA) <-> FADH2 + Trans-Hexadec-2-enoyl-CoA  (cytosol)
   Genes: WP_092818624.1 or WP_092819701.1 or WP_092820341.1 or WP_092820786.1

17. 3-hydroxyacyl-CoA dehydratase (3-hydroxyhexadecanoyl-CoA), EC 4.2.1.74
   (S)-3-Hydroxyhexadecanoyl-CoA <-> H2O + Trans-Hexadec-2-enoyl-CoA  (cytosol)
   Genes: WP_092818621.1 or WP_092819555.1 or WP_092820289.1 or WP_092821016.1

18. 3-hydroxyacyl-CoA dehydratase (3-hydroxydecanoyl-CoA), EC 4.2.1.74
   (S)-3-Hydroxydecanoyl-CoA <-> Trans-Dec-2-enoyl-CoA + H2O  (cytosol)
   Genes: WP_092818621.1 or WP_092819555.1 or WP_092820289.1 or WP_092821016.1

19. Acyl-CoA dehydrogenase (decanoyl-CoA), EC 1.3.99.3
   Decanoyl-CoA (n-C10:0CoA) + FAD <-> Trans-Dec-2-enoyl-CoA + FADH2  (cytosol)
   Genes: WP_092818624.1 or WP_092819701.1 or WP_092820341.1 or WP_092820786.1

20. 3-hydroxyacyl-CoA dehydrogenase (acetoacetyl-CoA), EC 1.1.1.35
   (S)-3-Hydroxybutanoyl-CoA + NAD+ -> Acetoacetyl-CoA + H+ + NADH  (cytosol)
   Genes: WP_092818284.1 or WP_092818786.1 or WP_092821016.1

21. Acetyl-CoA C-acetyltransferase, EC 2.3.1.9
   2 Acetyl-CoA <-> Acetoacetyl-CoA + CoA  (cytosol)
   Genes: WP_092818321.1 or WP_092819546.1 or WP_092819607.1 or WP_092820402.1 or WP_092820410.1 or WP_092821014.1

22. 3-ketoacyl-CoA thiolase, EC 2.3.1.9
   Acetoacetyl-CoA + CoA -> 2 Acetyl-CoA  (cytosol)
   Genes: WP_092818321.1 or WP_092820402.1 or WP_092821014.1

23. Acetyl-CoA C-acyltransferase (butanoyl-CoA) (r), EC 2.3.1.9
   Acetyl-CoA + Butanoyl-CoA <-> 3-Oxohexanoyl-CoA + CoA  (cytosol)
   Genes: WP_092818321.1 or WP_092819546.1 or WP_092820402.1 or WP_092820410.1 or WP_092821014.1

24. Acetyl-CoA C-acyltransferase (hexanoyl-CoA) (r), EC 2.3.1.9
   Acetyl-CoA + Hexanoyl-CoA (n-C6:0CoA) <-> 3-Oxooctanoyl-CoA + CoA  (cytosol)
   Genes: WP_092818321.1 or WP_092820402.1 or WP_092820410.1 or WP_092821014.1

25. Acetyl-CoA C-acyltransferase (octanoyl-CoA) (r), EC 2.3.1.9
   Acetyl-CoA + Octanoyl-CoA (n-C8:0CoA) <-> 3-Oxodecanoyl-CoA + CoA  (cytosol)
   Genes: WP_092818321.1 or WP_092820402.1 or WP_092820410.1 or WP_092821014.1

26. Acetyl-CoA C-acyltransferase (dodecanoyl-CoA) (r), EC 2.3.1.9
   Acetyl-CoA + Dodecanoyl-CoA (n-C12:0CoA) <-> 3-Oxotetradecanoyl-CoA + CoA  (cytosol)
   Genes: WP_092818321.1 or WP_092820402.1 or WP_092820410.1 or WP_092821014.1

27. Acetyl-CoA C-acyltransferase (tetradecanoyl-CoA) (r), EC 2.3.1.9
   Acetyl-CoA + Tetradecanoyl-CoA (n-C14:0CoA) <-> 3-Oxohexadecanoyl-CoA + CoA  (cytosol)
   Genes: WP_092818321.1 or WP_092820402.1 or WP_092820410.1 or WP_092821014.1

28. Acetyl-CoA acyltransferase (hexadecanoyl-CoA), (r)
   3-Oxooctadecanoyl-CoA + CoA <-> Acetyl-CoA + Palmitoyl-CoA (n-C16:0CoA)  (cytosol)
   Genes: WP_092818321.1 or WP_092820402.1 or WP_092820410.1 or WP_092821014.1

29. Acetyl-CoA carboxylase, EC 6.4.1.2
   Acetyl-CoA + ATP + Bicarbonate -> ADP + H+ + Malonyl-CoA + Phosphate  (cytosol)
   Genes: WP_092818136.1 and WP_092818137.1 and WP_092820883.1 and WP_092821072.1

30. Malonyl-CoA-ACP transacylase, EC 2.3.1.86
   Acyl carrier protein + Malonyl-CoA <-> CoA + Malonyl-[acyl-carrier protein]  (cytosol)
   Genes: WP_092818865.1 or (WP_004651013.1 and WP_092818865.1)

31. Beta-ketoacyl-ACP synthase, EC 2.3.1.86
   Acetyl-ACP + H+ + Malonyl-[acyl-carrier protein] -> Acyl carrier protein + Acetoacetyl-ACP + CO2  (cytosol)
   Genes: WP_092818386.1 or WP_092820308.1 or WP_092820311.1 or WP_092820360.1

32. Acetyl-CoA ACP transacylase, EC 2.3.1.86
   Acyl carrier protein + Acetyl-CoA <-> Acetyl-ACP + CoA  (cytosol)
   Genes: WP_092818386.1 or WP_092820308.1 or WP_092820311.1 or WP_092820360.1

33. Beta-ketoacyl-ACP synthase (2), EC 2.3.1.180
   Acetyl-CoA + H+ + Malonyl-[acyl-carrier protein] -> Acetoacetyl-ACP + CO2 + CoA  (cytosol)
   Genes: WP_092818386.1 or WP_092820308.1 or WP_092820311.1

34. 3-hydroxy-myristoyl-ACP synthesis
   Dodecanoyl-ACP (n-C12:0ACP) + 2 H+ + Malonyl-[acyl-carrier protein] + NADPH -> (R)-3-Hydroxytetradecanoyl-[acyl-carrier protein] + Acyl carrier protein + CO2 + NADP+  (cytosol)
   Genes: (WP_092818864.1 and WP_092820311.1) or (WP_092818864.1 and WP_092820360.1)

35. Malonyl-ACP decarboxylase, EC 4.1.1.87
   H+ + Malonyl-[acyl-carrier protein] -> Acetyl-ACP + CO2  (cytosol)
   Genes: WP_092818386.1 or WP_092820308.1 or WP_092820311.1 or WP_092820360.1

36. 3-hydroxyacyl-CoA dehydrogenase (3-oxohexanoyl-CoA), EC 1.1.1.35
   (S)-3-Hydroxyhexanoyl-CoA + NAD+ -> 3-Oxohexanoyl-CoA + H+ + NADH  (cytosol)
   Genes: WP_092818284.1 or WP_092818786.1 or WP_092821016.1

37. 3-hydroxyacyl-CoA dehydrogenase (3-oxooctanoyl-CoA), EC 1.1.1.35
   (S)-3-Hydroxyoctanoyl-CoA + NAD+ -> 3-Oxooctanoyl-CoA + H+ + NADH  (cytosol)
   Genes: WP_092818284.1 or WP_092818786.1 or WP_092821016.1

38. 3-hydroxyacyl-CoA dehydrogenase (3-oxodecanoyl-CoA), EC 1.1.1.35
   (S)-3-Hydroxydecanoyl-CoA + NAD+ -> 3-Oxodecanoyl-CoA + H+ + NADH  (cytosol)
   Genes: WP_092818284.1 or WP_092818786.1 or WP_092821016.1

39. 3-hydroxyacyl-CoA dehydrogenase (3-oxododecanoyl-CoA), EC 1.1.1.35
   (S)-3-Hydroxydodecanoyl-CoA + NAD+ -> 3-Oxododecanoyl-CoA + H+ + NADH  (cytosol)
   Genes: WP_092818284.1 or WP_092818786.1 or WP_092821016.1

40. Acetyl-CoA C-acyltransferase (decanoyl-CoA) (r), EC 2.3.1.9
   3-Oxododecanoyl-CoA + CoA -> Acetyl-CoA + Decanoyl-CoA (n-C10:0CoA)  (cytosol)
   Genes: WP_092818321.1 or WP_092820402.1 or WP_092820410.1 or WP_092821014.1

41. 3-hydroxyacyl-CoA dehydrogenase (3-oxotetradecanoyl-CoA), EC 1.1.1.35
   (S)-3-Hydroxytetradecanoyl-CoA + NAD+ -> 3-Oxotetradecanoyl-CoA + H+ + NADH  (cytosol)
   Genes: WP_092818284.1 or WP_092818786.1 or WP_092821016.1

42. 3-hydroxyacyl-CoA dehydrogenase (3-oxohexadecanoyl-CoA), EC 1.1.1.35
   (S)-3-Hydroxyhexadecanoyl-CoA + NAD+ -> 3-Oxohexadecanoyl-CoA + H+ + NADH  (cytosol)
   Genes: WP_092818284.1 or WP_092818786.1 or WP_092821016.1

43. 3-hydroxyacyl-CoA dehydrogenase (3-oxooctadecanoyl-CoA), EC 1.1.1.35
   (S)-3-Hydroxyoctadecanoyl-CoA + NAD+ -> 3-Oxooctadecanoyl-CoA + H+ + NADH  (cytosol)
   Genes: WP_092818786.1

44. CDP-Diacylglycerol pyrophostatase (Ecoli)
   H2O + 0.02 CDPdiacylglycerol (E coli) -> CMP + 2 H+ + 0.02 Phosphatidate (E.coli)  (cytosol)

45. CDP-Diacylglycerol synthetase (Ecoli)
   CTP + H+ + 0.02 Phosphatidate (E.coli) <-> Diphosphate + 0.02 CDPdiacylglycerol (E coli)  (cytosol)
   Genes: WP_092819388.1

Genes: WP_092818321.1, WP_092819546.1, WP_092819607.1, WP_092820402.1, WP_092820410.1, WP_092821014.1, WP_092818136.1, WP_092818137.1, WP_092820883.1, WP_092821072.1, WP_092818624.1, WP_092819556.1, WP_092819701.1, WP_092820341.1, WP_092820786.1, WP_092818386.1, WP_092820308.1, WP_092820311.1, WP_092820360.1, WP_092818621.1, WP_092818786.1, WP_092819388.1, WP_092819555.1, WP_092820289.1, WP_092821016.1, WP_092818284.1, WP_092818864.1, WP_092818865.1, WP_004651013.1